One subsystem of AGORA2 Gemella sanguinis ATCC700632, a genome-scale metabolic model of Gemella sanguinis ATCC700632, version 2.01: 123 reactions and 75 genes.
Reactions are grouped by the subsystem they have in other AGORA2 strains.

- meso-2,6-Diaminoheptanedioate [extracellular] + H+ [extracellular] ⇌ meso-2,6-Diaminoheptanedioate [cytoplasm] + H+ [cytoplasm]. meso-2,6-Diaminoheptanedioate transport via proton symport, reversible, no gene assigned.
- L-dopa [extracellular] + H+ [extracellular] → L-dopa [cytoplasm] + H+ [cytoplasm]. L-Dopa transport in via proton symport, no gene assigned.
- 3-methyl-2-oxopentanoate [extracellular] + H+ [extracellular] ⇌ 3-methyl-2-oxopentanoate [cytoplasm] + H+ [cytoplasm]. 3-Methyl-2-oxopentanoate transport via proton symport reversible, no gene assigned.
- 5-hydroxy-L-tryptophan [extracellular] + H+ [extracellular] → 5-hydroxy-L-tryptophan [cytoplasm] + H+ [cytoplasm]. L-Dopa transport in via proton symport, no gene assigned.
- Acetaldehyde [extracellular] ⇌ Acetaldehyde [cytoplasm]. Acetaldehyde Reversible Transport, no gene assigned.
- N-acetyl-D-glucosamine [extracellular] + Phosphoenolpyruvate [cytoplasm] → N-acetyl-D-glucosamine 6-phosphate(2-) [cytoplasm] + Pyruvate [cytoplasm]. N-Acetyl-D-glucosamine transport via PEP:Pyr PTS (EC 2.7.1.69), encoded by g.241224.CDS.13 and g.241224.CDS.485 and unknown genes.
- (R)-Acetoin [extracellular] ⇌ (R)-Acetoin [cytoplasm]. R acetoin diffusion, no gene assigned.
- Acetate [extracellular] ⇌ Acetate [cytoplasm]. acetate transporter, no gene assigned.
- L-alanyl-L-aspartate [extracellular] + ATP [cytoplasm] + H2O [cytoplasm] → ADP [cytoplasm] + L-alanyl-L-aspartate [cytoplasm] + H+ [cytoplasm] + phosphate [cytoplasm]. L-alanyl-L-aspartate transport via ABC system, encoded by g.241224.CDS.1068 or g.241224.CDS.1107 or g.241224.CDS.1070 or g.241224.CDS.1030 or g.241224.CDS.1158 or g.241224.CDS.1082 or g.241224.CDS.1025 or g.241224.CDS.1458.
- L-alanyl-L-glutamine [extracellular] + ATP [cytoplasm] + H2O [cytoplasm] → ADP [cytoplasm] + L-alanyl-L-glutamine [cytoplasm] + H+ [cytoplasm] + phosphate [cytoplasm]. L-alanyl-L-glutamine transport via ABC system, encoded by g.241224.CDS.1107 or g.241224.CDS.1068 or g.241224.CDS.1070 or g.241224.CDS.1030 or g.241224.CDS.1025 or g.241224.CDS.1458 or g.241224.CDS.1158 or g.241224.CDS.1082.
- L-alanyl-L-glutamate [extracellular] + ATP [cytoplasm] + H2O [cytoplasm] → ADP [cytoplasm] + L-alanyl-L-glutamate [cytoplasm] + H+ [cytoplasm] + phosphate [cytoplasm]. L-alanyl-L-glutamate transport via ABC system, encoded by g.241224.CDS.1107 or g.241224.CDS.1068 or g.241224.CDS.1070 or g.241224.CDS.1030 or g.241224.CDS.1458 or g.241224.CDS.1025 or g.241224.CDS.1082 or g.241224.CDS.1158.
- L-alanylglycine [extracellular] + ATP [cytoplasm] + H2O [cytoplasm] → ADP [cytoplasm] + L-alanylglycine [cytoplasm] + H+ [cytoplasm] + phosphate [cytoplasm]. L-alanylglycine transport via ABC system, encoded by g.241224.CDS.1068 or g.241224.CDS.1107 or g.241224.CDS.1070 or g.241224.CDS.1030 or g.241224.CDS.1082 or g.241224.CDS.1158 or g.241224.CDS.1458 or g.241224.CDS.1025.
- L-alanyl-L-histidine [extracellular] + ATP [cytoplasm] + H2O [cytoplasm] → ADP [cytoplasm] + L-alanyl-L-histidine [cytoplasm] + H+ [cytoplasm] + phosphate [cytoplasm]. L-alanyl-L-histidine transport via ABC system, encoded by g.241224.CDS.1068 or g.241224.CDS.1107 or g.241224.CDS.1070 or g.241224.CDS.1030 or g.241224.CDS.1025 or g.241224.CDS.1458 or g.241224.CDS.1158 or g.241224.CDS.1082.
- L-alanyl-L-leucine [extracellular] + ATP [cytoplasm] + H2O [cytoplasm] → ADP [cytoplasm] + L-alanyl-L-leucine [cytoplasm] + H+ [cytoplasm] + phosphate [cytoplasm]. L-alanyl-L-leucine transport via ABC system, encoded by g.241224.CDS.1068 or g.241224.CDS.1107 or g.241224.CDS.1070 or g.241224.CDS.1030 or g.241224.CDS.1158 or g.241224.CDS.1082 or g.241224.CDS.1025 or g.241224.CDS.1458.
- L-alanyl-L-threonine [extracellular] + ATP [cytoplasm] + H2O [cytoplasm] → ADP [cytoplasm] + L-alanyl-L-threonine [cytoplasm] + H+ [cytoplasm] + phosphate [cytoplasm]. L-alanyl-L-threonine transport via ABC system, encoded by g.241224.CDS.1068 or g.241224.CDS.1107 or g.241224.CDS.1070 or g.241224.CDS.1030 or g.241224.CDS.1025 or g.241224.CDS.1458 or g.241224.CDS.1158 or g.241224.CDS.1082.
- L-alanine [extracellular] + H+ [extracellular] ⇌ L-alanine [cytoplasm] + H+ [cytoplasm]. L-Alanine Reversible Transport via Proton Symport, encoded by g.241224.CDS.1233.
- Allantoin [extracellular] + H+ [extracellular] ⇌ Allantoin [cytoplasm] + H+ [cytoplasm]. Allatoin transport in via proton symport, encoded by g.241224.CDS.1600.
- Arbutin [extracellular] + Phosphoenolpyruvate [cytoplasm] → Arbutin 6-phosphate [cytoplasm] + Pyruvate [cytoplasm]. arbutin transport via PEP:Pyr PTS, encoded by g.241224.CDS.485 and unknown gene and g.241224.CDS.13 and unknown genes.
- L-arabinose [extracellular] + ATP [cytoplasm] + H2O [cytoplasm] → ADP [cytoplasm] + L-arabinose [cytoplasm] + H+ [cytoplasm] + phosphate [cytoplasm]. L-arabinose transport via ABC system (EC 3.6.3.17), no gene assigned.
- L-arginine [extracellular] + H+ [extracellular] → L-arginine [cytoplasm] + H+ [cytoplasm]. L arginine transport in via proton symport, no gene assigned.
- L-asparagine [extracellular] + H+ [extracellular] ⇌ L-asparagine [cytoplasm] + H+ [cytoplasm]. L-asparagine reversible transport via proton symport, no gene assigned.
- calcium(2+) [extracellular] + H+ [cytoplasm] → calcium(2+) [cytoplasm] + H+ [extracellular]. Calcium transport via proton antiport, irreversible, no gene assigned.
- ATP [cytoplasm] + Cadmium [cytoplasm] + H2O [cytoplasm] → ADP [cytoplasm] + Cadmium [extracellular] + H+ [cytoplasm] + phosphate [cytoplasm]. cadmium transport out via ABC system (EC 3.6.3.3, 3.6.3.46), encoded by g.241224.CDS.1254 or g.241224.CDS.345.
- ATP [cytoplasm] + L-cysteinylglycine [extracellular] + H2O [cytoplasm] → ADP [cytoplasm] + L-cysteinylglycine [cytoplasm] + H+ [cytoplasm] + phosphate [cytoplasm]. L-cysteinylglycine transport via ABC system, encoded by g.241224.CDS.1107 or g.241224.CDS.1068 or g.241224.CDS.1070 or g.241224.CDS.1030 or g.241224.CDS.1458 or g.241224.CDS.1025 or g.241224.CDS.1082 or g.241224.CDS.1158.
- CO2 [extracellular] ⇌ CO2 [cytoplasm]. CO2 Transporter via Diffusion, no gene assigned.
- Co2+ [cytoplasm] ⇌ Co2+ [extracellular]. cobalt transport in/out via permease (no H+), encoded by g.241224.CDS.621.
- cytosine [extracellular] + H+ [extracellular] → cytosine [cytoplasm] + H+ [cytoplasm]. cytosine transport in via proton symport, encoded by g.241224.CDS.1600.
- D-alanine [extracellular] + H+ [extracellular] ⇌ D-alanine [cytoplasm] + H+ [cytoplasm]. D-Alanine Transport via Proton Symport, encoded by g.241224.CDS.1233.
- Dopamine [cytoplasm] + H+ [cytoplasm] → Dopamine [extracellular] + H+ [extracellular]. Dopamine transport out via proton symport, no gene assigned.
- H+ [extracellular] + D-lactate [extracellular] ⇌ H+ [cytoplasm] + D-lactate [cytoplasm]. D-Lactate Transport via Proton Symport, no gene assigned.
- Ethanol [extracellular] + H+ [extracellular] ⇌ Ethanol [cytoplasm] + H+ [cytoplasm]. ethanol reversible transport via proton symport, no gene assigned.
- ATP [cytoplasm] + Fe3+ [extracellular] + H2O [cytoplasm] → ADP [cytoplasm] + Fe3+ [cytoplasm] + H+ [cytoplasm] + phosphate [cytoplasm]. iron (III) transport via ABC system (EC 3.6.3.30), no gene assigned.
- Fe3+ [extracellular] → Fe3+ [cytoplasm]. iron III transport, encoded by g.241224.CDS.572 and g.241224.CDS.684.
- Folate [extracellular] + H+ [extracellular] ⇌ Folate [cytoplasm] + H+ [cytoplasm]. Folate Transport via Proton Symport, no gene assigned.
- Formate [extracellular] ⇌ Formate [cytoplasm]. formate transport via diffusion, no gene assigned.
- D-Fructose [extracellular] + Phosphoenolpyruvate [cytoplasm] → D-Fructose 1-phosphate [cytoplasm] + Pyruvate [cytoplasm]. D-fructose transport via PEP:Pyr PTS, encoded by g.241224.CDS.1429 and g.241224.CDS.1429 and g.241224.CDS.13 and g.241224.CDS.1429 and g.241224.CDS.485.
- galactitol [extracellular] + Phosphoenolpyruvate [cytoplasm] → Galactitol 1-phosphate [cytoplasm] + Pyruvate [cytoplasm]. Galactitol transport via PEP:Pyr PTS, encoded by unknown gene and g.241224.CDS.13 and g.241224.CDS.485 and unknown genes.
- D-Glucosamine [extracellular] + Phosphoenolpyruvate [cytoplasm] → D-Glucosamine 6-phosphate [cytoplasm] + Pyruvate [cytoplasm]. D-glucosamine transport via PEP:Pyr PTS, encoded by g.241224.CDS.13 and g.241224.CDS.485.
- D-gluconate [extracellular] + H+ [extracellular] ⇌ D-gluconate [cytoplasm] + H+ [cytoplasm]. D-gluconate transport via proton symport, reversible, encoded by g.241224.CDS.1482.
- D-glucose [extracellular] + Phosphoenolpyruvate [cytoplasm] → D-Glucose 6-phosphate [cytoplasm] + Pyruvate [cytoplasm]. D-glucose transport via PEP:Pyr PTS, encoded by (g.241224.CDS.333 and g.241224.CDS.747 and g.241224.CDS.747) or (g.241224.CDS.485 and g.241224.CDS.747 and g.241224.CDS.13 and g.241224.CDS.747 and g.241224.CDS.333) or (g.241224.CDS.283 and g.241224.CDS.283).
- ATP [cytoplasm] + L-glutamine [extracellular] + H2O [cytoplasm] → ADP [cytoplasm] + L-glutamine [cytoplasm] + H+ [cytoplasm] + phosphate [cytoplasm]. L-glutamine transport via ABC system (EC 3.6.3.21), encoded by unknown genes and g.241224.CDS.1281.
- L-glutamate [extracellular] + H+ [extracellular] ⇌ L-glutamate [cytoplasm] + H+ [cytoplasm]. L-glutamate transport via proton symport, reversible, encoded by g.241224.CDS.1016.
- ATP [cytoplasm] + Glycyl-L-asparagine [extracellular] + H2O [cytoplasm] → ADP [cytoplasm] + Glycyl-L-asparagine [cytoplasm] + H+ [cytoplasm] + phosphate [cytoplasm]. Glycyl-L-asparagine transport via ABC system, encoded by g.241224.CDS.1107 or g.241224.CDS.1068 or g.241224.CDS.1070 or g.241224.CDS.1030 or g.241224.CDS.1158 or g.241224.CDS.1082 or g.241224.CDS.1025 or g.241224.CDS.1458.
- ATP [cytoplasm] + Glycyl-L-aspartate [extracellular] + H2O [cytoplasm] → ADP [cytoplasm] + Glycyl-L-aspartate [cytoplasm] + H+ [cytoplasm] + phosphate [cytoplasm]. Glycyl-L-aspartate transport via ABC system, encoded by g.241224.CDS.1068 or g.241224.CDS.1107 or g.241224.CDS.1070 or g.241224.CDS.1030 or g.241224.CDS.1158 or g.241224.CDS.1082 or g.241224.CDS.1025 or g.241224.CDS.1458.
- Glycerol 3-phosphate [extracellular] + H+ [extracellular] ⇌ Glycerol 3-phosphate [cytoplasm] + H+ [cytoplasm]. glycerol-3-phosphate transport in via proton symport, encoded by g.241224.CDS.1572.
- ATP [cytoplasm] + Gly-Cys [extracellular] + H2O [cytoplasm] → ADP [cytoplasm] + Gly-Cys [cytoplasm] + H+ [cytoplasm] + phosphate [cytoplasm]. Gly-Cys ABC transporter, encoded by g.241224.CDS.1107 or g.241224.CDS.1068 or g.241224.CDS.1070 or g.241224.CDS.1030 or g.241224.CDS.1025 or g.241224.CDS.1458 or g.241224.CDS.1158 or g.241224.CDS.1082.
- Glycerol [cytoplasm] ⇌ Glycerol [extracellular]. Glycerol Transport via Channel, encoded by g.241224.CDS.679.
- ATP [cytoplasm] + Glycyl-L-glutamine [extracellular] + H2O [cytoplasm] → ADP [cytoplasm] + Glycyl-L-glutamine [cytoplasm] + H+ [cytoplasm] + phosphate [cytoplasm]. Glycyl-L-glutamine transport via ABC system, encoded by g.241224.CDS.1068 or g.241224.CDS.1107 or g.241224.CDS.1070 or g.241224.CDS.1030 or g.241224.CDS.1458 or g.241224.CDS.1025 or g.241224.CDS.1082 or g.241224.CDS.1158.
- ATP [cytoplasm] + Glycyl-L-glutamate [extracellular] + H2O [cytoplasm] → ADP [cytoplasm] + Glycyl-L-glutamate [cytoplasm] + H+ [cytoplasm] + phosphate [cytoplasm]. Glycyl-L-glutamate transport via ABC system, encoded by g.241224.CDS.1068 or g.241224.CDS.1107 or g.241224.CDS.1070 or g.241224.CDS.1030 or g.241224.CDS.1082 or g.241224.CDS.1158 or g.241224.CDS.1458 or g.241224.CDS.1025.
- Glycylleucine [extracellular] + H+ [extracellular] → Glycylleucine [cytoplasm] + H+ [cytoplasm]. Transport of Glycylleucine by the Apical Pept1 Amino Acid Transporters, encoded by g.241224.CDS.1107 or g.241224.CDS.1068 or g.241224.CDS.1070 or g.241224.CDS.1030 or g.241224.CDS.1158 or g.241224.CDS.1082 or g.241224.CDS.1025 or g.241224.CDS.1458.
- ATP [cytoplasm] + Glycyl-L-methionine [extracellular] + H2O [cytoplasm] → ADP [cytoplasm] + Glycyl-L-methionine [cytoplasm] + H+ [cytoplasm] + phosphate [cytoplasm]. Glycyl-L-methionine transport via ABC system, encoded by g.241224.CDS.1107 or g.241224.CDS.1068 or g.241224.CDS.1070 or g.241224.CDS.1030 or g.241224.CDS.1082 or g.241224.CDS.1158 or g.241224.CDS.1458 or g.241224.CDS.1025.
- ATP [cytoplasm] + Glycylphenylalanine [extracellular] + H2O [cytoplasm] → ADP [cytoplasm] + Glycylphenylalanine [cytoplasm] + H+ [cytoplasm] + phosphate [cytoplasm]. Glycyl-L-phenylalanine transport via ABC system, encoded by g.241224.CDS.1107 or g.241224.CDS.1068 or g.241224.CDS.1070 or g.241224.CDS.1030 or g.241224.CDS.1158 or g.241224.CDS.1082 or g.241224.CDS.1025 or g.241224.CDS.1458.
- ATP [cytoplasm] + Glycylproline [extracellular] + H2O [cytoplasm] → ADP [cytoplasm] + Glycylproline [cytoplasm] + H+ [cytoplasm] + phosphate [cytoplasm]. Glycyl-L-proline transport via ABC system, encoded by g.241224.CDS.1068 or g.241224.CDS.1107 or g.241224.CDS.1070 or g.241224.CDS.1030 or g.241224.CDS.1458 or g.241224.CDS.1025 or g.241224.CDS.1082 or g.241224.CDS.1158.
- ATP [cytoplasm] + Glycyl-L-tyrosine [extracellular] + H2O [cytoplasm] → ADP [cytoplasm] + Glycyl-L-tyrosine [cytoplasm] + H+ [cytoplasm] + phosphate [cytoplasm]. Glycyl-L-tyrosine transport via ABC system, encoded by g.241224.CDS.1107 or g.241224.CDS.1068 or g.241224.CDS.1070 or g.241224.CDS.1030 or g.241224.CDS.1082 or g.241224.CDS.1158 or g.241224.CDS.1458 or g.241224.CDS.1025.
- Guanine [extracellular] + H+ [extracellular] → Guanine [cytoplasm] + H+ [cytoplasm]. guanine transport in via proton symport, no gene assigned.
- H2O [extracellular] ⇌ H2O [cytoplasm]. H2O Transport via Diffusion, no gene assigned.
- ATP [cytoplasm] + H2O [cytoplasm] + Protoheme [extracellular] → ADP [cytoplasm] + H+ [cytoplasm] + Protoheme [cytoplasm] + phosphate [cytoplasm]. Heme transport via ABC system (EC 3.6.3.41), no gene assigned.
- ATP [cytoplasm] + H2O [cytoplasm] + Hg2+ [cytoplasm] → ADP [cytoplasm] + H+ [cytoplasm] + Hg2+ [extracellular] + phosphate [cytoplasm]. Mercury (Hg+2) ABC transporter, encoded by g.241224.CDS.1254 or g.241224.CDS.345.
- H+ [extracellular] + L-histidine [extracellular] ⇌ H+ [cytoplasm] + L-histidine [cytoplasm]. L-histidine reversible transport via proton symport, no gene assigned.
- Hypoxanthine [extracellular] → Hypoxanthine [cytoplasm]. Hypoxanthine transport irreversible, encoded by g.241224.CDS.1410.
- H+ [extracellular] + L-isoleucine [extracellular] ⇌ H+ [cytoplasm] + L-isoleucine [cytoplasm]. L-isoleucine reversible transport via proton symport, encoded by g.241224.CDS.819 or g.241224.CDS.1605.
- H+ [extracellular] + L-leucine [extracellular] ⇌ H+ [cytoplasm] + L-leucine [cytoplasm]. L-leucine reversible transport via proton symport, encoded by g.241224.CDS.819 or g.241224.CDS.1605.
- H+ [extracellular] + L-lysine [extracellular] ⇌ H+ [cytoplasm] + L-lysine [cytoplasm]. L-lysine reversible transport via proton symport, encoded by g.241224.CDS.690 or g.241224.CDS.1184.
- H+ [extracellular] + L-lactate [extracellular] ⇌ H+ [cytoplasm] + L-lactate [cytoplasm]. L-Lactate Reversible Transport via Proton Symport, encoded by g.241224.CDS.259 or g.241224.CDS.296.
- ATP [cytoplasm] + H2O [cytoplasm] + maltotriose [extracellular] → ADP [cytoplasm] + H+ [cytoplasm] + maltotriose [cytoplasm] + phosphate [cytoplasm]. Maltotriose transport via ABC system (EC 3.6.3), no gene assigned.
- ATP [cytoplasm] + H2O [cytoplasm] + Maltose [extracellular] → ADP [cytoplasm] + H+ [cytoplasm] + Maltose [cytoplasm] + phosphate [cytoplasm]. maltose transport via ABC system (EC 3.6.3.19), no gene assigned.
- Maltose [extracellular] + Phosphoenolpyruvate [cytoplasm] → Maltose 6-phosphate [cytoplasm] + Pyruvate [cytoplasm]. maltose transport via PEP:Pyr PTS, encoded by g.241224.CDS.283 and g.241224.CDS.13 and g.241224.CDS.485 and g.241224.CDS.283.
- D-Mannose [extracellular] + Phosphoenolpyruvate [cytoplasm] → D-Mannose 6-phosphate [cytoplasm] + Pyruvate [cytoplasm]. D-mannose transport via PEP:Pyr PTS, encoded by g.241224.CDS.511 or (g.241224.CDS.165 and g.241224.CDS.165 and g.241224.CDS.485 and g.241224.CDS.925 and g.241224.CDS.13).
- ATP [cytoplasm] + H2O [cytoplasm] + Melibiose [extracellular] → ADP [cytoplasm] + H+ [cytoplasm] + Melibiose [cytoplasm] + phosphate [cytoplasm]. melibiose transport via ABC system (import), no gene assigned.
- ATP [cytoplasm] + H2O [cytoplasm] + L-methionyl-L-alanine [extracellular] → ADP [cytoplasm] + H+ [cytoplasm] + L-methionyl-L-alanine [cytoplasm] + phosphate [cytoplasm]. L-methionyl-L-alanine transport via ABC system, encoded by g.241224.CDS.1068 or g.241224.CDS.1107 or g.241224.CDS.1070 or g.241224.CDS.1030 or g.241224.CDS.1458 or g.241224.CDS.1025 or g.241224.CDS.1082 or g.241224.CDS.1158.
- ATP [cytoplasm] + H2O [cytoplasm] + D-Methionine [extracellular] → ADP [cytoplasm] + H+ [cytoplasm] + D-Methionine [cytoplasm] + phosphate [cytoplasm]. D-methionine transport via ABC system, encoded by (g.241224.CDS.911 or g.241224.CDS.567 or g.241224.CDS.625) and (g.241224.CDS.407 or g.241224.CDS.788 or g.241224.CDS.923) and unknown gene.
- ATP [cytoplasm] + H2O [cytoplasm] + L-Methionine Sulfoxide [extracellular] → ADP [cytoplasm] + H+ [cytoplasm] + L-Methionine Sulfoxide [cytoplasm] + phosphate [cytoplasm]. L-methionine S-oxide transport via ABC system, encoded by (g.241224.CDS.407 or g.241224.CDS.788 or g.241224.CDS.923) and (g.241224.CDS.911 or g.241224.CDS.567 or g.241224.CDS.625) and unknown gene.
- ATP [cytoplasm] + H2O [cytoplasm] + L-methionine-R-sulfoxide [extracellular] → ADP [cytoplasm] + H+ [cytoplasm] + L-methionine-R-sulfoxide [cytoplasm] + phosphate [cytoplasm]. L-methionine R-oxide transport via ABC system, encoded by unknown gene and (g.241224.CDS.923 or g.241224.CDS.788 or g.241224.CDS.407) and (g.241224.CDS.911 or g.241224.CDS.567 or g.241224.CDS.625).
- ATP [cytoplasm] + H2O [cytoplasm] + L-methionine [extracellular] → ADP [cytoplasm] + H+ [cytoplasm] + L-methionine [cytoplasm] + phosphate [cytoplasm]. L-methionine transport via ABC system, encoded by (g.241224.CDS.567 or g.241224.CDS.625 or g.241224.CDS.911) and (g.241224.CDS.923 or g.241224.CDS.407 or g.241224.CDS.788) and unknown gene.
- Menaquinone 8 [cytoplasm] ⇌ Menaquinone 8 [extracellular]. Menaquinone Secretion/ Uptake (Menaquinone 8), no gene assigned.
- D-Mannitol [extracellular] + Phosphoenolpyruvate [cytoplasm] → D-Mannitol 1-phosphate [cytoplasm] + Pyruvate [cytoplasm]. mannitol transport via PEP:Pyr PTS, encoded by g.241224.CDS.938 and g.241224.CDS.13 and g.241224.CDS.304 and g.241224.CDS.485 and g.241224.CDS.304.
- ATP [cytoplasm] + H2O [cytoplasm] + Mn2+ [extracellular] → ADP [cytoplasm] + H+ [cytoplasm] + Mn2+ [cytoplasm] + phosphate [cytoplasm]. manganese transport via ABC system (EC 3.6.3.35), encoded by g.241224.CDS.664 and unknown gene and g.241224.CDS.495 and g.241224.CDS.465.
- H+ [extracellular] + Mn2+ [extracellular] → H+ [cytoplasm] + Mn2+ [cytoplasm]. manganese transport in via proton symport, encoded by g.241224.CDS.1159.
- H+ [cytoplasm] + Nicotinate [cytoplasm] ⇌ H+ [extracellular] + Nicotinate [extracellular]. Nicotinic acid transport by proton symport reversible, no gene assigned.
- H+ [extracellular] + Sodium [cytoplasm] ⇌ H+ [cytoplasm] + Sodium [extracellular]. Sodium Proton Antiporter (H:Na Is 1:1), encoded by g.241224.CDS.692 or g.241224.CDS.477 or g.241224.CDS.117 or (g.241224.CDS.117 and unknown gene).
- Ammonium [extracellular] ⇌ Ammonium [cytoplasm]. Transport of Ammonium ion (EC 3.2.1.18), no gene assigned.
- O2 [extracellular] ⇌ O2 [cytoplasm]. O2 Transport (Diffusion), no gene assigned.
- H+ [extracellular] + octadecanoate (n-C18:0) [extracellular] → H+ [cytoplasm] + octadecanoate (n-C18:0) [cytoplasm]. Octadecanoate transport via proton symport, no gene assigned.
- ATP [cytoplasm] + H2O [cytoplasm] + Lead [cytoplasm] → ADP [cytoplasm] + H+ [cytoplasm] + Lead [extracellular] + phosphate [cytoplasm]. Lead (Pb+2) ABC transporter, encoded by g.241224.CDS.1254 or g.241224.CDS.345.
- H+ [extracellular] + L-phenylalanine [extracellular] ⇌ H+ [cytoplasm] + L-phenylalanine [cytoplasm]. L-phenylalanine reversible transport via proton symport, no gene assigned.
- 3 Sodium [extracellular] + phosphate [extracellular] → 3 Sodium [cytoplasm] + phosphate [cytoplasm]. PIt7ir, encoded by g.241224.CDS.128.
- Sodium [extracellular] + (R)-Pantothenate [extracellular] → Sodium [cytoplasm] + (R)-Pantothenate [cytoplasm]. Pantothenate sodium symporter, encoded by g.241224.CDS.426.
- H+ [extracellular] + Phenylpropanoate [extracellular] ⇌ H+ [cytoplasm] + Phenylpropanoate [cytoplasm]. 3-phenylpropionate transport via proton symport, reversible, encoded by g.241224.CDS.1294.
- H+ [extracellular] + L-proline [extracellular] ⇌ H+ [cytoplasm] + L-proline [cytoplasm]. L-Proline Reversible Transport via Proton Symport, no gene assigned.
- ATP [cytoplasm] + H2O [cytoplasm] + Putrescine [extracellular] → ADP [cytoplasm] + H+ [cytoplasm] + phosphate [cytoplasm] + Putrescine [cytoplasm]. Putrescine-ABC transport (EC 3.6.3.31), encoded by unknown gene and g.241224.CDS.912 and (g.241224.CDS.1355 or g.241224.CDS.209) and g.241224.CDS.167 and g.241224.CDS.318 and unknown genes.
- ATP [cytoplasm] + H2O [cytoplasm] + Pyridoxamine [extracellular] → ADP [cytoplasm] + H+ [cytoplasm] + phosphate [cytoplasm] + Pyridoxamine [cytoplasm]. Pyridoxamine transport via ECF transporter, no gene assigned.
- ATP [cytoplasm] + H2O [cytoplasm] + Pyridoxine [extracellular] → ADP [cytoplasm] + H+ [cytoplasm] + phosphate [cytoplasm] + Pyridoxine [cytoplasm]. Pyridoxine transport via ECF transporter, no gene assigned.
- ATP [cytoplasm] + H2O [cytoplasm] + Pyridoxal [extracellular] → ADP [cytoplasm] + H+ [cytoplasm] + phosphate [cytoplasm] + Pyridoxal [cytoplasm]. Pyridoxal transport via ECF transporter, no gene assigned.
- ATP [cytoplasm] + H2O [cytoplasm] + Raffinose [extracellular] → ADP [cytoplasm] + H+ [cytoplasm] + phosphate [cytoplasm] + Raffinose [cytoplasm]. raffinose transport via ABC system (import), no gene assigned.
- H+ [extracellular] + Riboflavin [extracellular] ⇌ H+ [cytoplasm] + Riboflavin [cytoplasm]. riboflavin transport in via proton symport reversible, encoded by g.241224.CDS.1628.
- ATP [cytoplasm] + H2O [cytoplasm] + D-ribose [extracellular] → ADP [cytoplasm] + H+ [cytoplasm] + phosphate [cytoplasm] + D-ribose [cytoplasm]. D-ribose transport via ABC system (EC 3.6.3.17), no gene assigned.
- Phosphoenolpyruvate [cytoplasm] + Salicin [extracellular] → Pyruvate [cytoplasm] + Salicin 6-phosphate [cytoplasm]. salicin transport via PEP:Pyr PTS, encoded by unknown genes and g.241224.CDS.13 and g.241224.CDS.485.
- Phosphoenolpyruvate [cytoplasm] + D-glucitol [extracellular] → Pyruvate [cytoplasm] + D-Sorbitol 6-phosphate [cytoplasm]. D sorbitol transport via PEPPyr PTS, encoded by g.241224.CDS.485 and g.241224.CDS.175 and g.241224.CDS.994 and g.241224.CDS.823 and g.241224.CDS.13.
- H+ [extracellular] + L-serine [extracellular] ⇌ H+ [cytoplasm] + L-serine [cytoplasm]. L-serine reversible transport via proton symport, no gene assigned.
- ATP [cytoplasm] + H2O [cytoplasm] + Siroheme [extracellular] → ADP [cytoplasm] + H+ [cytoplasm] + phosphate [cytoplasm] + Siroheme [cytoplasm]. Siroheme transport via ABC system, no gene assigned.
- H+ [extracellular] + sulfate [extracellular] ⇌ H+ [cytoplasm] + sulfate [cytoplasm]. sulfate transport in via proton symport, encoded by g.241224.CDS.7.
- ATP [cytoplasm] + H2O [cytoplasm] + Spermidine [extracellular] → ADP [cytoplasm] + H+ [cytoplasm] + phosphate [cytoplasm] + Spermidine [cytoplasm]. spermidine transport via ABC system (EC 3.6.3.31), encoded by g.241224.CDS.167 and (g.241224.CDS.209 or g.241224.CDS.1355) and g.241224.CDS.912 and unknown genes and g.241224.CDS.318.
- H+ [cytoplasm] + Serotonin [cytoplasm] → H+ [extracellular] + Serotonin [extracellular]. Dopamine transport out via proton symport, no gene assigned.
- H+ [extracellular] + Succinate [extracellular] ⇌ H+ [cytoplasm] + Succinate [cytoplasm]. succinate transport via proton symport, no gene assigned.
- Phosphoenolpyruvate [cytoplasm] + Sucrose [extracellular] → Pyruvate [cytoplasm] + Sucrose 6-phosphate [cytoplasm]. sucrose transport via PEP:Pyr PTS (EC 2.7.1.69), encoded by g.241224.CDS.434 and g.241224.CDS.13 and g.241224.CDS.434 and g.241224.CDS.485.
- H+ [extracellular] + Thymidine [extracellular] ⇌ H+ [cytoplasm] + Thymidine [cytoplasm]. Thymidine Transport in via Proton Symport Reversible, no gene assigned.
- H+ [cytoplasm] + Thiamin [extracellular] ⇌ H+ [extracellular] + Thiamin [cytoplasm]. Thiamine Transport in via Proton Antiport, encoded by g.241224.CDS.1600.
- Phosphoenolpyruvate [cytoplasm] + Trehalose [extracellular] → Pyruvate [cytoplasm] + alpha,alpha-Trehalose 6-phosphate [cytoplasm]. trehalose transport via PEP:Pyr PTS (EC 2.7.1.69), encoded by g.241224.CDS.13 and unknown gene and g.241224.CDS.485 and unknown gene.
- H+ [extracellular] + L-tryptophan [extracellular] ⇌ H+ [cytoplasm] + L-tryptophan [cytoplasm]. L-tryptophan reversible transport via proton symport, no gene assigned.
- H+ [cytoplasm] + Tryptamine [cytoplasm] → H+ [extracellular] + Tryptamine [extracellular]. Tryptamine transport out via proton symport, no gene assigned.
- H+ [extracellular] + L-tyrosine [extracellular] ⇌ H+ [cytoplasm] + L-tyrosine [cytoplasm]. L-tyrosine reversible transport via proton symport, no gene assigned.
- H+ [extracellular] + uracil [extracellular] → H+ [cytoplasm] + uracil [cytoplasm]. uracil transport in via proton symport, encoded by g.241224.CDS.1600 or g.241224.CDS.100.
- H+ [extracellular] + L-valine [extracellular] ⇌ H+ [cytoplasm] + L-valine [cytoplasm]. L-valine reversible transport via proton symport, encoded by g.241224.CDS.1605 or g.241224.CDS.819.
- H+ [extracellular] + Xanthine [extracellular] → H+ [cytoplasm] + Xanthine [cytoplasm]. xanthine transport in via proton symport, encoded by g.241224.CDS.626.
- ATP [cytoplasm] + H2O [cytoplasm] + Zinc [extracellular] → ADP [cytoplasm] + H+ [cytoplasm] + phosphate [cytoplasm] + Zinc [cytoplasm]. zinc transport via ABC system (EC 3.6.3.5), encoded by g.241224.CDS.1081 and g.241224.CDS.1329 and g.241224.CDS.1460.
- L-glutamate [extracellular] + Sodium [extracellular] → L-glutamate [cytoplasm] + Sodium [cytoplasm]. Major Facilitator (Mfs) Tcdb:2.A.18.6.3, encoded by g.241224.CDS.46 or g.241224.CDS.1016.
- Chloride [extracellular] ⇌ Chloride [cytoplasm]. Major Facilitator(MFS) TCDB:2.A.1.14.6, encoded by g.241224.CDS.219 or g.241224.CDS.1061.
- ATP [cytoplasm] + Cu2+ [extracellular] + H2O [cytoplasm] → ADP [cytoplasm] + Cu2+ [cytoplasm] + H+ [cytoplasm] + phosphate [cytoplasm]. Copper transport via ABC system (EC 3.6.3.4), encoded by g.241224.CDS.1254 or g.241224.CDS.345.
- ATP [cytoplasm] + Cu2+ [cytoplasm] + H2O [cytoplasm] → ADP [cytoplasm] + Cu2+ [extracellular] + H+ [cytoplasm] + phosphate [cytoplasm]. Copper export via ATPase (EC 3.6.3, 3.6.3.4), encoded by g.241224.CDS.1254 or g.241224.CDS.345.
- potassium [extracellular] ⇌ potassium [cytoplasm]. potassium transport via uniport reversible (facilitated diffusion), no gene assigned.
- H+ [extracellular] + potassium [cytoplasm] → H+ [cytoplasm] + potassium [extracellular]. potassium proton antiporter irreversible, encoded by g.241224.CDS.180 or g.241224.CDS.66.
- ATP [cytoplasm] + H2O [cytoplasm] + magnesium [extracellular] → ADP [cytoplasm] + H+ [cytoplasm] + magnesium [cytoplasm] + phosphate [cytoplasm]. magnesium transport via ABC system (EC 3.6.3.2), no gene assigned.
- magnesium [cytoplasm] ⇌ magnesium [extracellular]. magnesium transport in/out via permease (no H+), encoded by g.241224.CDS.621.

Subsystem: Transport, extracellular